A KEGG organism pathway
Organism: Candidatus Kinetoplastidibacterium crithidiae TCC036E (Prokaryotes > Bacteria > Betaproteobacteria > Kinetoplastidibacterium)
Projected from a reference pathway through KEGG orthologs, so not all of it need apply to this organism.

Reaction sequence 1
1) L-Glutamate => N-Acetyl-L-glutamate. Acetyl-CoA + L-Glutamate <=> CoA + N-Acetyl-L-glutamate (R00259, EC 2.3.1.1). Catalysed by glutamate N-acetyltransferase / amino-acid N-acetyltransferase: CDEE_0289; amino-acid N-acetyltransferase: CDEE_0432.
2) N-Acetyl-L-glutamate => N-Acetyl-L-glutamate 5-phosphate. ATP + N-Acetyl-L-glutamate <=> ADP + N-Acetyl-L-glutamate 5-phosphate (R02649, EC 2.7.2.8). Catalysed by acetylglutamate kinase: CDEE_0096.
3) N-Acetyl-L-glutamate 5-phosphate => N-Acetyl-L-glutamate 5-semialdehyde. N-Acetyl-L-glutamate 5-semialdehyde + Orthophosphate + NADP+ <=> N-Acetyl-L-glutamate 5-phosphate + NADPH + H+ (R03443, EC 1.2.1.38). Catalysed by N-acetyl-gamma-glutamyl-phosphate reductase: CDEE_0037.
4) N-Acetyl-L-glutamate 5-semialdehyde => N-Acetylornithine. N-Acetylornithine + 2-Oxoglutarate <=> N-Acetyl-L-glutamate 5-semialdehyde + L-Glutamate (R02283, EC 2.6.1.11). Catalysed by acetylornithine/N-succinyldiaminopimelate aminotransferase: CDEE_0217.
5) N-Acetylornithine <=> L-Ornithine. N-Acetylornithine + L-Glutamate <=> L-Ornithine + N-Acetyl-L-glutamate (R02282, EC 2.3.1.35). Catalysed by glutamate N-acetyltransferase / amino-acid N-acetyltransferase: CDEE_0289.

Further reactions
  L-Glutamine => Carbamoyl phosphate. 2 ATP + L-Glutamine + HCO3- + H2O <=> 2 ADP + Orthophosphate + L-Glutamate + Carbamoyl phosphate (R00575, EC 6.3.5.5). Catalysed by carbamoyl-phosphate synthase large subunit: CDEE_0370; carbamoyl-phosphate synthase small subunit: CDEE_0369.
  Carbamoyl phosphate => L-Citrulline. Carbamoyl phosphate + L-Ornithine <=> Orthophosphate + L-Citrulline (R01398, EC 2.1.3.3). Catalysed by ornithine carbamoyltransferase: CDEE_0623.
  L-Glutamine => Ammonia. L-Glutamine + H2O <=> L-Glutamate + Ammonia (R00256, EC 6.3.5.5). Catalysed by carbamoyl-phosphate synthase large subunit: CDEE_0370; carbamoyl-phosphate synthase small subunit: CDEE_0369.

The pathway described above: Arginine biosynthesis - Candidatus Kinetoplastidibacterium crithidiae TCC036E
KEGG pathway kct00220
Class: Metabolism > Amino acid metabolism

Modules complete in this genome
  Ornithine biosynthesis, glutamate => ornithine (M00028)
